Organism: Cardamine hirsuta
Source: MapMan bin assignment (PLAZA 5.0)

Genes assigned to this bin (1):
- CARHR141670

MapMan bin: Cellular respiration > tricarboxylic acid cycle > succinate dehydrogenase complex > components > component SDH8
Identifier: 2.3.6.1.8
Parent bin: Cellular respiration > tricarboxylic acid cycle > succinate dehydrogenase complex > components
